Organism: Zea mays

Receptors in cell-cell communication lists:
- A0A3L6DNH7: listed by PlantPhoneDB; from orthologs
- B4FD31: listed by PlantPhoneDB; from orthologs
- B4FIH4: listed by PlantPhoneDB; from orthologs
- B6SPA0: listed by PlantPhoneDB; from orthologs

Ligand: A0A3L6G973